A KEGG organism pathway
Organism: Drosophila pseudoobscura (Eukaryotes > Animals > Insects > Diptera)
Genes are placed on KEGG's reference pathway by orthology. The organism may not use every step.

Reaction sequence 1
Step 1: Propanoyl-CoA <=> Propenoyl-CoA. Electron-transferring flavoprotein + Propanoyl-CoA <=> Reduced electron-transferring flavoprotein + Propenoyl-CoA (R04432, EC 1.3.8.1). Catalysed by butyryl-CoA dehydrogenase: 4802606, Arc42 (4802905). Alternatively: Propanoyl-CoA + Oxygen <=> Propenoyl-CoA + Hydrogen peroxide (R12356, EC 1.3.3.6). Catalysed by acyl-CoA oxidase: ACOX1 (4805369), Acox57D-d (4805713), 4816031, Acox3 (4816232), 4816597, Acox57D-p (5495513).
Step 2: Propenoyl-CoA <=> 3-Hydroxypropionyl-CoA. 3-Hydroxypropionyl-CoA <=> Propenoyl-CoA + H2O (R03045, EC 4.2.1.17). Catalysed by enoyl-CoA hydratase: Echs1 (4805150); enoyl-CoA hydratase / long-chain 3-hydroxyacyl-CoA dehydrogenase: Mtpalpha (4816964).
Step 3: 3-Hydroxypropionyl-CoA => 3-Hydroxypropanoate. 3-Hydroxypropanoate + CoA <=> 3-Hydroxypropionyl-CoA + H2O (R03158, EC 3.1.2.4). Catalysed by 3-hydroxyisobutyryl-CoA hydrolase: Hibch (4800694).
Step 4: 3-Hydroxypropanoate <=> 3-Oxopropanoate. 3-Hydroxypropanoate + NAD+ <=> 3-Oxopropanoate + NADH + H+ (R01608, EC 1.1.1.59). Catalysed by 3-hydroxyisobutyrate/3-hydroxypropionate dehydrogenase: 4803741.
Step 5: 3-Oxopropanoate => Acetyl-CoA. 3-Oxopropanoate + CoA + NAD+ <=> Acetyl-CoA + CO2 + NADH + H+ (R00705, EC 1.2.1.18, 1.2.1.27). Catalysed by malonate-semialdehyde dehydrogenase (acetylating) / methylmalonate-semialdehyde dehydrogenase: 4815188. Alternatively: 3-Oxopropanoate + CoA + NADP+ <=> Acetyl-CoA + CO2 + NADPH + H+ (R00706, EC 1.2.1.18). Catalysed by malonate-semialdehyde dehydrogenase (acetylating) / methylmalonate-semialdehyde dehydrogenase: 4815188.

Further reactions
  Propanoyl-CoA <=> Propionyladenylate. Propionyladenylate + CoA <=> AMP + Propanoyl-CoA (R00926, EC 6.2.1.1, 6.2.1.17). Catalysed by acetyl-CoA synthetase: AcCoAS (4813796); propionyl-CoA synthetase: 4802165.
  Propionyladenylate <=> Propanoate. ATP + Propanoate <=> Diphosphate + Propionyladenylate (R01354, EC 6.2.1.1, 6.2.1.17). Catalysed by acetyl-CoA synthetase: AcCoAS; propionyl-CoA synthetase: 4802165.
  Thiamin diphosphate + 2-Oxobutanoate => 2-(alpha-Hydroxypropyl)thiamine diphosphate. 2-Oxobutanoate + Thiamin diphosphate <=> 2-(alpha-Hydroxypropyl)thiamine diphosphate + CO2 (R10996, EC 1.2.4.4). Catalysed by 2-oxoisovalerate dehydrogenase E1 component subunit alpha: BckdhA (4802698); 2-oxoisovalerate dehydrogenase E1 component subunit beta: BckdhB (6899751).
  2-(alpha-Hydroxypropyl)thiamine diphosphate + Enzyme N6-(lipoyl)lysine <=> Enzyme N6-(S-propyldihydrolipoyl)lysine + Thiamin diphosphate (R10997, EC 1.2.4.4). Catalysed by 2-oxoisovalerate dehydrogenase E1 component subunit alpha: BckdhA; 2-oxoisovalerate dehydrogenase E1 component subunit beta: BckdhB.
  Enzyme N6-(S-propyldihydrolipoyl)lysine => Enzyme N6-(dihydrolipoyl)lysine + Propanoyl-CoA. Propanoyl-CoA + Enzyme N6-(dihydrolipoyl)lysine <=> CoA + Enzyme N6-(S-propyldihydrolipoyl)lysine (R10998, EC 2.3.1.168). Catalysed by 2-oxoisovalerate dehydrogenase E2 component (dihydrolipoyl transacylase): Dbct (4815955).
  Enzyme N6-(dihydrolipoyl)lysine => Enzyme N6-(lipoyl)lysine. Enzyme N6-(dihydrolipoyl)lysine + NAD+ <=> Enzyme N6-(lipoyl)lysine + NADH + H+ (R07618, EC 1.8.1.4). Catalysed by dihydrolipoyl dehydrogenase: 4813108.
  beta-Alanine <=> 3-Oxopropanoate. beta-Alanine + 2-Oxoglutarate <=> 3-Oxopropanoate + L-Glutamate (R00908, EC 2.6.1.19). Catalysed by 4-aminobutyrate aminotransferase / (S)-3-amino-2-methylpropionate transaminase: Gabat (117184693).
  Acetyl-CoA => Malonyl-CoA. ATP + Acetyl-CoA + HCO3- <=> ADP + Orthophosphate + Malonyl-CoA (R00742, EC 6.4.1.2). Catalysed by acetyl-CoA carboxylase / biotin carboxylase 1: ACC (4804025).
  (S)-Methylmalonate semialdehyde => Propanoyl-CoA. (S)-Methylmalonate semialdehyde + CoA + NAD+ <=> Propanoyl-CoA + CO2 + NADH + H+ (R00935, EC 1.2.1.27). Catalysed by malonate-semialdehyde dehydrogenase (acetylating) / methylmalonate-semialdehyde dehydrogenase: 4815188.
  Succinate <=> Succinyl-CoA. GTP + Succinate + CoA <=> GDP + Orthophosphate + Succinyl-CoA (R00432, EC 6.2.1.4). Catalysed by succinyl-CoA synthetase alpha subunit: Scsalpha1 (6900549), Scsalpha2 (6902103); succinyl-CoA synthetase beta subunit: ScsbetaG (4813460), ScsbetaA (6897672).
  2-Hydroxybutanoic acid <=> 2-Oxobutanoate. 2-Hydroxybutanoic acid + NAD+ <=> 2-Oxobutanoate + NADH + H+ (R01000, EC 1.1.1.27). Catalysed by L-lactate dehydrogenase: Ldh (4814156).

Other genes on the map
  6898812: L-lactate dehydrogenase

Name of this pathway: Propanoate metabolism - Drosophila pseudoobscura
KEGG pathway dpo00640
Class: Metabolism > Carbohydrate metabolism

Modules complete in this genome
  Malonate semialdehyde pathway, propanoyl-CoA => acetyl-CoA (M00013)
